Organism: Camellia sinensis
Source: TeaCyc enzyme list, placed on PMN pathways by enzyme name (computationally predicted pathway/genome database)

Steps:
1. (R)-lactate + H+ => methylglyoxal + H2O (EC 4.2.1.130)
   enzyme: glyoxalase, encoded by CSS0043426, CSS0033895, CSS0014771

Genes (3): CSS0043426, CSS0033895, CSS0014771

This is the pathway methylglyoxal degradation IX

Identifier: PWY-8458
Pathway class: Methylglyoxal Detoxification
Linked pathways: methylglyoxal -> L-threonine degradation III (to methylglyoxal)
Evidence in the reference record: experimental
